L-homocysteine biosynthesis in Desulfomicrobium norvegicum

Class: Amino-acid biosynthesis. Proteins placed by automatic annotation (unreviewed entries).

Sub-pathway: L-homocysteine from S-adenosyl-L-homocysteine
Step 1 of 1: adenosylhomocysteinase (EC 3.13.2.1). Genes: ahcY (SAMN05421830_101516, A0A8G2F351)
  S-adenosyl-L-homocysteine + H2O = L-homocysteine + adenosine [RHEA:21708]
